Autophagy - animal - Danio aesculapii (panther danio)
KEGG pathway daes04140
Organism: Danio aesculapii (panther danio) (Eukaryotes > Animals > Fishes > Cypriniformes)
Derived from the reference map by orthology, which does not show that the pathway is active here.
Only part of this genome's gene assignments is listed here.
Class: Cellular Processes > Transport and catabolism

[Interactions and regulation (reference wiring, genes placed by orthology)]
The complex of igf1rb/igf1ra + ins activates irs1.
The complex of igf1rb/igf1ra + ins indirectly activates kras group (kras, nras, mrasb, mrasa, rras, rras2, zgc:55558).
irs1 activates pik3cd group (pik3cd, pik3ca, pik3cb, pik3r1, pik3r3b, pik3r2, zgc:158659).
pik3cd group activates Phosphatidylinositol-3,4,5-trisphosphate by phosphorylation.
Phosphatidylinositol-3,4,5-trisphosphate activates pdpk1b/pdpk1a.
pdpk1b/pdpk1a activates akt3b group (akt3b, akt2l, akt3a, akt1, akt2) by phosphorylation.
akt3b group inhibits the complex of tsc2 + tsc1b/tsc1a by phosphorylation.
The complex of tsc2 + tsc1b/tsc1a inhibits rheb.
rheb activates the complex of deptor/si:dkeyp-97e7.9 + mtor + akt1s1 + mlst8.
The complex of deptor/si:dkeyp-97e7.9 + mtor + akt1s1 + mlst8 activates igbp1 and rps6kb1a/rps6kb1b.
The complex of deptor/si:dkeyp-97e7.9 + mtor + akt1s1 + mlst8 inhibits ulk1b/ulk1a/ulk2 and atg13 by phosphorylation.
rps6kb1a/rps6kb1b indirectly inhibits irs1.
igbp1 activates ppp2cab/ppp2cb/ppp2caa.
ppp2cab/ppp2cb/ppp2caa inhibits ulk1b/ulk1a/ulk2 by dephosphorylation.
ulk1b/ulk1a/ulk2 activates atg2a/atg2b, rb1cc1, atg13, becn1 and smcr8a/smcr8b by phosphorylation.
ulk1b/ulk1a/ulk2 activates atg14.
ulk1b/ulk1a/ulk2 binds atg101.
atg13 activates atg9b/atg9a, atg14 and vmp1.
atg13 binds rb1cc1 and atg101.
rb1cc1 activates atg16l1/130242403 [ATG16L2].
vmp1 activates becn1.
becn1 activates nrbf2b and pik3c3.
nrbf2b activates pik3c3.
pik3c3 activates 1-Phosphatidyl-D-myo-inositol by phosphorylation.
atg14 activates nrbf2b.
atg14 binds becn1.
atg2a/atg2b binds wipi1 group (wipi1, wipi2, wdr45, wdr45b, 130239028 [WIPI1_2]).
wipi1 group activates atg16l1/130242403 [ATG16L2].
kras group indirectly activates pdpk1b/pdpk1a.
kras group activates raf1a/raf1b.
raf1a/raf1b activates map2k1/map2k2b/map2k2a by phosphorylation.
map2k1/map2k2b/map2k2a activates mapk3/mapk1 by phosphorylation.
mapk3/mapk1 activates the complex of tsc2 + tsc1b/tsc1a by phosphorylation.
ptenb/ptena inhibits Phosphatidylinositol-3,4,5-trisphosphate by dephosphorylation.
deptor/si:dkeyp-97e7.9 inhibits mtor.
The complex of tbk1 + tank activates smcr8a/smcr8b by phosphorylation.
The complex of c9orf72 + wdr41 + smcr8a/smcr8b activates rab8a.
rab8a binds GDP.
rab8a binds GTP.
rab1aa group (rab1aa, rab1ba, rab1bb, rab1ab) activates c9orf72.
c9orf72 binds ulk1b/ulk1a/ulk2, atg13 and rb1cc1.
hif1aa/130247981 [HIF1A] indirectly activates ddit4 and bnip3/bnip4/zgc:73226.
bnip3/bnip4/zgc:73226 inhibits rheb and the complex of bcl2a/bcl2b + bcl2l1.
The complex of bcl2a/bcl2b + bcl2l1 inhibits becn1.
ddit4 activates the complex of tsc2 + tsc1b/tsc1a.
prkcda/prkcdb activates mapk10 group (mapk10, mapk9, mapk8b, mapk8a).
mapk10 group inhibits the complex of bcl2a/bcl2b + bcl2l1 by phosphorylation.
The complex of rraga + rragca/rragd/rragcb activates the complex of deptor/si:dkeyp-97e7.9 + mtor + akt1s1 + mlst8.
mlst8 binds mtor.
stk11 activates prkaa2/prkaa1 by phosphorylation.
prkaa2/prkaa1 activates the complex of tsc2 + tsc1b/tsc1a by phosphorylation.
130215145 [CAMKK2] activates prkaa2/prkaa1 by phosphorylation.
map3k7 activates prkaa2/prkaa1 by phosphorylation.
prkacaa group (prkacaa, prkacab, prkacba, prkacbb) inhibits prkaa2/prkaa1, ulk1b/ulk1a/ulk2, atg13 and gabarapl2 group (gabarapl2, gabarapa, gabarapb, zgc:92606) by phosphorylation.
prkacaa group activates akt1s1 by phosphorylation.
akt1s1 inhibits mtor.
itpr1a/itpr1b inhibits becn1.
tp53inp2b activates vmp1 and gabarapl2 group.
stx17 activates atg14.
supt20h activates atg9b/atg9a.
sh3glb1a/sh3glb1b activates uvrag and atg9b/atg9a.
uvrag indirectly inhibits atg14.
uvrag activates rubcn and becn1.
rubcn indirectly inhibits pik3c3.
ern1/ern2 indirectly activates mapk10 group.
eif2ak3 activates eif2s1b/eif2s1a by phosphorylation.
dapk2b group (dapk2b, dapk1, dapk2a, dapk3, si:dkey-240h12.4) activates becn1 by phosphorylation.
bada/badb inhibits the complex of bcl2a/bcl2b + bcl2l1.
pik3r4 activates pik3c3.
mtmr4/mtmr3/130228772 [MTMR3_4] inhibits 1-Phosphatidyl-1D-myo-inositol 3-phosphate by dephosphorylation.
1-Phosphatidyl-1D-myo-inositol 3-phosphate activates wipi1 group and zfyve1/si:ch211-11n16.2.
mtmr14 inhibits 1-Phosphatidyl-1D-myo-inositol 3-phosphate by dephosphorylation.
atg7 activates atg12 and gabarapl2 group.
atg12 binds atg5.
atg10 activates atg12.
atg16l1/130242403 [ATG16L2] binds the complex of atg5 + atg12.
rab33bb group (rab33bb, rab33ba, 130228616 [RAB33B], zgc:101559) activates atg16l1/130242403 [ATG16L2].
The complex of atg12 + atg5 + atg16l1/130242403 [ATG16L2] activates atg3.
The complex of atg12 + atg5 + atg16l1/130242403 [ATG16L2] indirectly activates gabarapl2 group.
atg3 activates gabarapl2 group.
prkcq indirectly activates gabarapl2 group.
atg4a group (atg4a, atg4db, atg4da, atg4b, atg4c) activates gabarapl2 group.
cflara inhibits atg3.
Phosphatidylethanolamine binds gabarapl2 group.
gabarapl2 group binds calcoco2 group (calcoco2, tax1bp1b, tax1bp1a, 130228375 [WDFY3]).
calcoco2 group binds uba52 group (uba52, rps27a, ubb, ubc, 130229420 [UBB_C]).
stx17 binds snap29.
snap29 binds vamp8.
ykt6 binds snap29.
snap29 binds stx7l.
gabarapl2 group binds epg5, plekhm1, vps11 group (vps11, vps16, vps18, vps33a, vps41), birc6 and gorasp1b/gorasp2/gorasp1a.
epg5 binds rab7b/rab7a/zgc:100918.
gorasp1b/gorasp2/gorasp1a binds lamp1a.
vps11 group binds rab7b/rab7a/zgc:100918.
plekhm1 binds rab7b/rab7a/zgc:100918.

[Genes]
pik3c3 (130231867): phosphatidylinositol 3-kinase [K00914; EC 2.7.1.137]
zgc:158659 (130216873): phosphatidylinositol-4,5-bisphosphate 3-kinase catalytic subunit alpha/beta/delta [K00922; EC 2.7.1.153]
pik3cd (130217267): phosphatidylinositol-4,5-bisphosphate 3-kinase catalytic subunit alpha/beta/delta [K00922; EC 2.7.1.153]
pik3ca (130237220): phosphatidylinositol-4,5-bisphosphate 3-kinase catalytic subunit alpha/beta/delta [K00922; EC 2.7.1.153]
pik3cb (130241470): phosphatidylinositol-4,5-bisphosphate 3-kinase catalytic subunit alpha/beta/delta [K00922; EC 2.7.1.153]
ptenb (130238088): phosphatidylinositol-3,4,5-trisphosphate 3-phosphatase and dual-specificity protein phosphatase PTEN [K01110; EC 3.1.3.16, 3.1.3.48, 3.1.3.67]
ptena (130244285): phosphatidylinositol-3,4,5-trisphosphate 3-phosphatase and dual-specificity protein phosphatase PTEN [K01110; EC 3.1.3.16, 3.1.3.48, 3.1.3.67]
cts12 (130215855): cathepsin L [K01365; EC 3.4.22.15]
ctsll (130228473): cathepsin L [K01365; EC 3.4.22.15]
ctsla (130229390): cathepsin L [K01365; EC 3.4.22.15]
130238320: cathepsin L [K01365; EC 3.4.22.15]
130238359: cathepsin L [K01365; EC 3.4.22.15]
ctsl.1 (130244510): cathepsin L [K01365; EC 3.4.22.15]
bada (130214440): Bcl-2-antagonist of cell death [K02158]
badb (130231882): Bcl-2-antagonist of cell death [K02158]
bcl2a (130218237): apoptosis regulator Bcl-2 [K02161]
bcl2b (130241616): apoptosis regulator Bcl-2 [K02161]
pik3r1 (130229562): phosphoinositide-3-kinase regulatory subunit alpha/beta/delta [K02649]
pik3r3b (130230822): phosphoinositide-3-kinase regulatory subunit alpha/beta/delta [K02649]
pik3r2 (130243551): phosphoinositide-3-kinase regulatory subunit alpha/beta/delta [K02649]
uba52 (130214406): ubiquitin-large subunit ribosomal protein L40e [K02927]
rps27a (130230417): ubiquitin-small subunit ribosomal protein S27Ae [K02977]
eif2s1b (130213635): translation initiation factor 2 subunit 1 [K03237]
eif2s1a (130245035): translation initiation factor 2 subunit 1 [K03237]
prkacaa (130221625): protein kinase A [K04345; EC 2.7.11.11]
prkacab (130223178): protein kinase A [K04345; EC 2.7.11.11]
prkacba (130237596): protein kinase A [K04345; EC 2.7.11.11]
prkacbb (130239439): protein kinase A [K04345; EC 2.7.11.11]
raf1a (130217702): RAF proto-oncogene serine/threonine-protein kinase [K04366; EC 2.7.11.1]
raf1b (130237310): RAF proto-oncogene serine/threonine-protein kinase [K04366; EC 2.7.11.1]
map2k1 (130245215): mitogen-activated protein kinase kinase 1 [K04368; EC 2.7.12.2]
map2k2b (130214693): mitogen-activated protein kinase kinase 2 [K04369; EC 2.7.12.2]
map2k2a (130215837): mitogen-activated protein kinase kinase 2 [K04369; EC 2.7.12.2]
mapk3 (130221152): mitogen-activated protein kinase 1/3 [K04371; EC 2.7.11.24]
mapk1 (130228909): mitogen-activated protein kinase 1/3 [K04371; EC 2.7.11.24]
ppp2cab (130214512): serine/threonine-protein phosphatase 2A catalytic subunit [K04382; EC 3.1.3.16]
ppp2cb (130236090): serine/threonine-protein phosphatase 2A catalytic subunit [K04382; EC 3.1.3.16]
ppp2caa (130240335): serine/threonine-protein phosphatase 2A catalytic subunit [K04382; EC 3.1.3.16]
map3k7 (130247593): mitogen-activated protein kinase kinase kinase 7 [K04427; EC 2.7.11.25]
mapk10 (130214228): mitogen-activated protein kinase 8/9/10 (c-Jun N-terminal kinase) [K04440; EC 2.7.11.24]
mapk9 (130214625): mitogen-activated protein kinase 8/9/10 (c-Jun N-terminal kinase) [K04440; EC 2.7.11.24]
mapk8b (130239063): mitogen-activated protein kinase 8/9/10 (c-Jun N-terminal kinase) [K04440; EC 2.7.11.24]
mapk8a (130239421): mitogen-activated protein kinase 8/9/10 (c-Jun N-terminal kinase) [K04440; EC 2.7.11.24]
akt3b (130224068): RAC serine/threonine-protein kinase [K04456; EC 2.7.11.1]
akt2l (130236043): RAC serine/threonine-protein kinase [K04456; EC 2.7.11.1]
akt3a (130239945): RAC serine/threonine-protein kinase [K04456; EC 2.7.11.1]
akt1 (130244258): RAC serine/threonine-protein kinase [K04456; EC 2.7.11.1]
akt2 (130245274): RAC serine/threonine-protein kinase [K04456; EC 2.7.11.1]
ins (130228581): insulin [K04526]
bcl2l1 (130216769): Bcl-2-like 1 (apoptosis regulator Bcl-X) [K04570]
rps6kb1a (130236096): ribosomal protein S6 kinase beta [K04688; EC 2.7.11.1]
rps6kb1b (130241569): ribosomal protein S6 kinase beta [K04688; EC 2.7.11.1]
cflara (130237409): CASP8 and FADD-like apoptosis regulator [K04724]
itpr1a (130230915): inositol 1,4,5-triphosphate receptor type 1 [K04958]
itpr1b (130237388): inositol 1,4,5-triphosphate receptor type 1 [K04958]
igf1rb (130231690): insulin-like growth factor 1 receptor [K05087; EC 2.7.10.1]
igf1ra (130245261): insulin-like growth factor 1 receptor [K05087; EC 2.7.10.1]
tbk1 (130223469): TANK-binding kinase 1 [K05410; EC 2.7.11.10]
prkcda (130230927): novel protein kinase C delta type [K06068; EC 2.7.11.13]
prkcdb (130237121): novel protein kinase C delta type [K06068; EC 2.7.11.13]
pdpk1b (130218362): 3-phosphoinositide dependent protein kinase-1 [K06276; EC 2.7.11.1]
pdpk1a (130221668): 3-phosphoinositide dependent protein kinase-1 [K06276; EC 2.7.11.1]
lamp1a (130233922): lysosomal-associated membrane protein 1/2 [K06528]
prkaa2 (130213731): 5'-AMP-activated protein kinase, catalytic alpha subunit [K07198; EC 2.7.11.31]
prkaa1 (130229309): 5'-AMP-activated protein kinase, catalytic alpha subunit [K07198; EC 2.7.11.31]
mtor (130233292): serine/threonine-protein kinase mTOR [K07203; EC 2.7.11.1]
tsc1b (130214234): tuberous sclerosis 1 [K07206]
tsc1a (130229209): tuberous sclerosis 1 [K07206]
tsc2 (130223808): tuberous sclerosis 2 [K07207]
rheb (130218904): Ras homolog enriched in brain [K07208]
stk11 (130214934): serine/threonine-protein kinase 11 [K07298; EC 2.7.11.1]
130215145: calcium/calmodulin-dependent protein kinase kinase 2 [K07359; EC 2.7.11.17]
kras (130219782): GTPase KRas [K07827]
zgc:55558 (130220954): GTPase KRas [K07827]
nras (130233799): GTPase NRas [K07828]
rras (130221295): Ras-related protein R-Ras2 [K07830]
rras2 (130231933): Ras-related protein R-Ras2 [K07830]
mrasb (130216058): Ras-related protein M-Ras [K07831]
mrasa (130235294): Ras-related protein M-Ras [K07831]
rab1aa (130223403): Ras-related protein Rab-1A [K07874]
rab1ba (130231734): Ras-related protein Rab-1A [K07874]
rab1bb (130236033): Ras-related protein Rab-1A [K07874]
rab1ab (130239364): Ras-related protein Rab-1A [K07874]
rab7b (130233134): Ras-related protein Rab-7A [K07897; EC 3.6.5.2]
zgc:100918 (130235819): Ras-related protein Rab-7A [K07897; EC 3.6.5.2]
rab7a (130237065): Ras-related protein Rab-7A [K07897; EC 3.6.5.2]
rab8a (130237468): Ras-related protein Rab-8A [K07901]
rab33bb (130228590): Ras-related protein Rab-33B [K07920]
130228616: Ras-related protein Rab-33B [K07920]
zgc:101559 (130235446): Ras-related protein Rab-33B [K07920]
rab33ba (130240611): Ras-related protein Rab-33B [K07920]
mlst8 (130238927): target of rapamycin complex subunit LST8 [K08266]
hif1aa (130239668): hypoxia-inducible factor 1 alpha [K08268]
130247981: hypoxia-inducible factor 1 alpha [K08268]
ulk2 (130241431): serine/threonine-protein kinase ULK2 [K08269; EC 2.7.11.1]
ddit4 (130238955): DNA-damage-inducible transcript 4 [K08270]
atg13 (130232136): autophagy-related protein 13 [K08331]
pik3r4 (130243111): phosphoinositide-3-kinase, regulatory subunit 4 [K08333; EC 2.7.11.1]
becn1 (130238962): beclin [K08334]
atg12 (130243347): ubiquitin-like protein ATG12 [K08336]
atg7 (130237225): ubiquitin-like modifier-activating enzyme ATG7 [K08337]
atg5 (130243646): autophagy-related protein 5 [K08339]
gabarapl2 (130219520): GABA(A) receptor-associated protein [K08341]
gabarapa (130229091): GABA(A) receptor-associated protein [K08341]
gabarapb (130232474): GABA(A) receptor-associated protein [K08341]
zgc:92606 (130243773): GABA(A) receptor-associated protein [K08341]
atg4a (130214592): cysteine protease ATG4 [K08342; EC 3.4.22.-]
atg4db (130220692): cysteine protease ATG4 [K08342; EC 3.4.22.-]
atg4da (130225072): cysteine protease ATG4 [K08342; EC 3.4.22.-]
atg4b (130230768): cysteine protease ATG4 [K08342; EC 3.4.22.-]
atg4c (130230814): cysteine protease ATG4 [K08342; EC 3.4.22.-]
atg3 (130230444): ubiquitin-like-conjugating enzyme ATG3 [K08343]
stx7l (130213563): syntaxin 7 [K08488]
stx17 (130243753): syntaxin 17 [K08491]
snap29 (130233920): synaptosomal-associated protein 29 [K08509]
vamp8 (130229188): vesicle-associated membrane protein 8 [K08512]
ykt6 (130236092): synaptobrevin homolog YKT6 [K08516]
130229420: ubiquitin B/C [K08770]
ubb (130229421): ubiquitin B/C [K08770]
ubc (130235870): ubiquitin B/C [K08770]
dapk2b (130219271): death-associated protein kinase [K08803; EC 2.7.11.1]
dapk1 (130229391): death-associated protein kinase [K08803; EC 2.7.11.1]
dapk2a (130231965): death-associated protein kinase [K08803; EC 2.7.11.1]
dapk3 (130245777): death-associated protein kinase [K08803; EC 2.7.11.1]
si:dkey-240h12.4 (130247277): death-associated protein kinase [K08803; EC 2.7.11.1]
ern1 (130221683): serine/threonine-protein kinase/endoribonuclease IRE1 [K08852; EC 2.7.11.1, 3.1.26.-]
ern2 (130232597): serine/threonine-protein kinase/endoribonuclease IRE1 [K08852; EC 2.7.11.1, 3.1.26.-]
eif2ak3 (130239450): eukaryotic translation initiation factor 2-alpha kinase 3 [K08860; EC 2.7.11.1]
birc6 (130244210): baculoviral IAP repeat-containing protein 6 (apollon) [K10586; EC 2.3.2.23]
sh3glb1a (130218671): endophilin-B1 [K11248]
sh3glb1b (130242236): endophilin-B1 [K11248]
tank (130234692): TRAF family member-associated NF-kappa-B activator [K12650]
zgc:73226 (130228826): BCL2/adenovirus E1B 19 kDa protein-interacting protein 3 [K15464]
bnip3 (130238698): BCL2/adenovirus E1B 19 kDa protein-interacting protein 3 [K15464]
bnip4 (130244953): BCL2/adenovirus E1B 19 kDa protein-interacting protein 3 [K15464]
irs1 (130241337): insulin receptor substrate 1 [K16172]
akt1s1 (130221219): proline-rich AKT1 substrate 1 [K16184]
rraga (130240529): Ras-related GTP-binding protein A/B [K16185]
rragca (130243240): Ras-related GTP-binding protein C/D [K16186]
rragd (130244427): Ras-related GTP-binding protein C/D [K16186]
rragcb (130247218): Ras-related GTP-binding protein C/D [K16186]
rb1cc1 (130218171): RB1-inducible coiled-coil protein 1 [K17589]
si:ch211-11n16.2 (130242258): zinc finger FYVE domain-containing protein 1 [K17603]
zfyve1 (130247514): zinc finger FYVE domain-containing protein 1 [K17603]
igbp1 (130229350): immunoglobulin-binding protein 1 [K17606]
atg10 (130236098): ubiquitin-like-conjugating enzyme ATG10 [K17888]
atg14 (130244871): beclin 1-associated autophagy-related key regulator [K17889]
atg16l1 (130242184): autophagy-related protein 16-1 [K17890]
atg2a (130241263): autophagy-related protein 2 [K17906]
atg2b (130244273): autophagy-related protein 2 [K17906]
atg9b (130218296): autophagy-related protein 9 [K17907]
atg9a (130230538): autophagy-related protein 9 [K17907]
wipi1 (130221398): autophagy-related protein 18 [K17908]
wipi2 (130221461): autophagy-related protein 18 [K17908]
130239028: autophagy-related protein 18 [K17908]
prkcq (130222884): novel protein kinase C theta type [K18052; EC 2.7.11.13]
mtmr4 (130220253): myotubularin-related protein 3/4 [K18082; EC 3.1.3.48, 3.1.3.64, 3.1.3.95]
130228772: myotubularin-related protein 3/4 [K18082; EC 3.1.3.48, 3.1.3.64, 3.1.3.95]
mtmr3 (130233888): myotubularin-related protein 3/4 [K18082; EC 3.1.3.48, 3.1.3.64, 3.1.3.95]
mtmr14 (130230634): myotubularin-related protein 14 [K18086; EC 3.1.3.64, 3.1.3.95]
rubcn (130216109): run domain Beclin-1 interacting and cysteine-rich containing protein [K19330]
atg101 (130236192): autophagy-related protein 101 [K19730]
vps11 (130235707): vacuolar protein sorting-associated protein 11 [K20179]
vps16 (130230482): vacuolar protein sorting-associated protein 16 [K20180]
vps18 (130247575): vacuolar protein sorting-associated protein 18 [K20181]
vps33a (130229840): vacuolar protein sorting-associated protein 33A [K20182]
vps41 (130218579): vacuolar protein sorting-associated protein 41 [K20184]
si:dkeyp-97e7.9 (130237643): DEP domain-containing mTOR-interacting protein [K20402]
deptor (130242919): DEP domain-containing mTOR-interacting protein [K20402]
130242403: autophagy-related protein 16-2 [K20868]
supt20h (130235821): transcription factor SPT20 homolog [K21245]
nrbf2b (130238773): nuclear receptor-binding factor 2 [K21246]
tp53inp2b (130216886): tumor protein p53-inducible nuclear protein 2 [K21247]
vmp1 (130242260): vacuole membrane protein 1 [K21248]
uvrag (130236189): UV radiation resistance-associated gene protein [K21249]
tax1bp1b (130242924): Tax1-binding protein 1 [K21347]
tax1bp1a (130247283): Tax1-binding protein 1 [K21347]
calcoco2 (130238293): calcium-binding and coiled-coil domain-containing protein 2 [K21348]
ulk1b (130214307): serine/threonine-protein kinase ULK1 [K21357; EC 2.7.11.1]
ulk1a (130234036): serine/threonine-protein kinase ULK1 [K21357; EC 2.7.11.1]
130228375: WD repeat and FYVE domain-containing protein 3 [K22262]
wdr45 (130236819): WD repeat-containing protein 45 [K22991]
wdr45b (130238797): WD repeat-containing protein 45 [K22991]
plekhm1 (130238408): pleckstrin homology domain-containing family M member 1 [K23282]
c9orf72 (130239998): guanine nucleotide exchange protein C9orf72 [K23609]
wdr41 (130214538): WD repeat-containing protein 41 [K23610]
smcr8a (130221474): guanine nucleotide exchange protein SMCR8 [K23611]
smcr8b (130232739): guanine nucleotide exchange protein SMCR8 [K23611]
epg5 (130229440): ectopic P granules protein 5 [K23883]
gorasp1b (130218638): Golgi reassembly-stacking protein [K26797]
gorasp2 (130230397): Golgi reassembly-stacking protein [K26797]
gorasp1a (130243265): Golgi reassembly-stacking protein [K26797]
